Organism: Pan paniscus. Proteins placed by automatic annotation (unreviewed entries).

Sub-pathway: glutathione from L-cysteine and L-glutamate
Step 1 of 2: glutamate--cysteine ligase (EC 6.3.2.2). Genes: ENSPPAG00000035266.1 (A0A2R9B5G8)
  L-cysteine + L-glutamate + ATP = gamma-L-glutamyl-L-cysteine + ADP + phosphate + H(+) [RHEA:13285]
Step 2 of 2: glutathione synthase (EC 6.3.2.3). Genes: ENSPPAG00000029155.1 (A0A2R9A3L8)
  gamma-L-glutamyl-L-cysteine + glycine + ATP = glutathione + ADP + phosphate + H(+) [RHEA:13557]

Not placed at a step:
Other members. Genes: ENSPPAG00000042369.1 (A0A2R9CBK9)

Pathway: glutathione biosynthesis (sulfur metabolism) in Pan paniscus.
